L-methionine biosynthesis via de novo pathway in Gallaecimonas pentaromativorans

Class: Amino-acid biosynthesis. Proteins placed by automatic annotation (unreviewed entries).

Sub-pathway: L-homoserine from L-aspartate
Step 1 of 3: aspartate kinase (EC 2.7.2.4). Genes: EDC28_10524 (A0A3N1PCA1), EDC28_102472 (A0A3N1PPG5)
  L-aspartate + ATP = 4-phospho-L-aspartate + ADP [RHEA:23776]
Step 1 of 3: aspartate kinase (EC 2.7.2.4); homoserine dehydrogenase (EC 1.1.1.3). Genes: EDC28_104145 (A0A3N1PFR4)
  L-aspartate + ATP = 4-phospho-L-aspartate + ADP [RHEA:23776]
  L-homoserine + NAD(+) = L-aspartate 4-semialdehyde + NADH + H(+) [RHEA:15757]
  L-homoserine + NADP(+) = L-aspartate 4-semialdehyde + NADPH + H(+) [RHEA:15761]
Step 2 of 3: aspartate-semialdehyde dehydrogenase (EC 1.2.1.11). Genes: asd (EDC28_102260, A0A3N1PMF1)
  L-aspartate 4-semialdehyde + phosphate + NADP(+) = 4-phospho-L-aspartate + NADPH + H(+) [RHEA:24284]
Step 3 of 3: homoserine dehydrogenase (EC 1.1.1.3). Genes: EDC28_11419 (A0A3N1P1W8)
  L-homoserine + NAD(+) = L-aspartate 4-semialdehyde + NADH + H(+) [RHEA:15757]
  L-homoserine + NADP(+) = L-aspartate 4-semialdehyde + NADPH + H(+) [RHEA:15761]

Sub-pathway: L-methionine from L-homocysteine (MetE route)
Step 1 of 1: 5-methyltetrahydropteroyltriglutamate--homocysteine S-methyltransferase (EC 2.1.1.14). Genes: metE (EDC28_11418, A0A3N1NRQ9)
  5-methyltetrahydropteroyltri-L-glutamate + L-homocysteine = tetrahydropteroyltri-L-glutamate + L-methionine [RHEA:21196]

Sub-pathway: L-methionine from L-homocysteine (MetH route)
Step 1 of 1: methionine synthase (EC 2.1.1.13). Genes: EDC28_10229 (A0A3N1PCJ0)
  (6S)-5-methyl-5,6,7,8-tetrahydrofolate + L-homocysteine = (6S)-5,6,7,8-tetrahydrofolate + L-methionine [RHEA:11172]

Sub-pathway: O-succinyl-L-homoserine from L-homoserine
Step 1 of 1: homoserine O-succinyltransferase (EC 2.3.1.46). Genes: metAS (EDC28_106247, A0A3N1PAD3)
  L-homoserine + succinyl-CoA = O-succinyl-L-homoserine + CoA [RHEA:22008]
